L-serine biosynthesis in Oleiharenicola lentus

Class: Amino-acid biosynthesis. Proteins placed by automatic annotation (unreviewed entries).

Sub-pathway: L-serine from 3-phospho-D-glycerate
Step 1 of 3: phosphoglycerate dehydrogenase (EC 1.1.1.95). Genes: ESB00_11380 (A0A4Q1CBF7)
  (2R)-3-phosphoglycerate + NAD(+) = 3-phosphooxypyruvate + NADH + H(+) [RHEA:12641]
